Fructose and mannose metabolism in Drosophila sechellia
Subsystem of Path2Models BMID000000140792, a genome-scale metabolic model of Drosophila sechellia. It holds 19 reactions and 26 genes.
The model assigns no subsystems; reactions are grouped by the KEGG pathway of their KEGG reaction, so a group may be only a fragment of its pathway. Arrows are two-way because the pipeline did not curate directions.

- D-fructofuranose 1,6-bisphosphate(4-) <-> D-glyceraldehyde 3-phosphate + glycerone phosphate in the intracellular. D-fructose-1,6-bisphosphate D-glyceraldehyde-3-phosphate-lyase (glycerone-phosphate-forming) (EC 4.1.2.13), encoded by Ald1 [Dsec_GM10189] or Ald2 [Dsec_GM10318].
- glycerone phosphate <-> D-glyceraldehyde 3-phosphate in the intracellular. D-glyceraldehyde-3-phosphate aldose-ketose-isomerase (EC 5.3.1.1), encoded by Tpi [Dsec_GM12179].
- D-glyceraldehyde + glycerone phosphate <-> D-fructofuranose 1-phosphate(2-) in the intracellular. D-Fructose 1-phosphate D-glyceraldehyde-3-phosphate-lyase (EC 4.1.2.13), encoded by Ald1 [Dsec_GM10189] or Ald2 [Dsec_GM10318].
- H(+) + ADP + D-fructofuranose 1-phosphate(2-) <-> beta-D-fructofuranose + ATP in the intracellular. ATP:D-fructose 1-phosphotransferase (EC 2.7.1.3), encoded by LOC6616243 [Dsec_GM22247] or LOC6616241 [Dsec_GM22248] or LOC6605268 [Dsec_GM24754] or LOC6605269 [Dsec_GM25272].
- H(+) + NADH(2-) + beta-D-fructofuranose <-> D-glucitol + NAD(+) in the intracellular. D-Glucitol:NAD+ 2-oxidoreductase (EC 1.1.1.12, 1.1.1.14, 1.1.1.15, 1.1.1.9), encoded by Sodh1 [Dsec_GM10921] or Sodh2 [Dsec_GM23911].
- H(+) + NADPH + alpha-D-glucose <-> D-glucitol + NADP(+) in the intracellular. D-Glucitol:NADP+ 1-oxidoreductase (EC 1.1.1.21), encoded by LOC6610684 [Dsec_GM14027] or LOC6610683 [Dsec_GM14028] or LOC6605305 [Dsec_GM24728] or Akr1B [Dsec_GM24729].
- H(+) + GDP-4-dehydro-6-deoxy-alpha-D-mannose(2-) + NADPH <-> GDP-beta-L-fucose(2-) + NADP(+) in the intracellular. GDP-L-fucose:NADP+ 4-oxidoreductase (3,5-epimerizing) (EC 1.1.1.271), encoded by Gmer [Dsec_GM15602].
- H(+) + ADP + beta-D-fructofuranose 6-phosphate(2-) <-> beta-D-fructofuranose + ATP in the intracellular. ATP:D-fructose 6-phosphotransferase (EC 2.7.1.1, 2.7.1.4), encoded by Hex-t1 [Dsec_GM10320] or Hex-t2 [Dsec_GM10321] or Hex-A [Dsec_GM11376] or Hex-C [Dsec_GM20151].
- 2 H(+) + Protein histidine + D-fructofuranose 1-phosphate(2-) <-> beta-D-fructofuranose + Protein N(pi)-phospho-L-histidine in the intracellular. Protein-N(pai)-phosphohistidine:sugar N(pai)-phosphotransferase (EC 2.7.1.69), encoded by LOC6616243 [Dsec_GM22247] or LOC6616241 [Dsec_GM22248] or LOC6605268 [Dsec_GM24754] or LOC6605269 [Dsec_GM25272].
- 2 H(+) + D-mannopyranose 6-phosphate(2-) + Protein histidine <-> D-mannopyranose + Protein N(pi)-phospho-L-histidine in the intracellular. Protein-N(pai)-phosphohistidine:sugar N(pai)-phosphotransferase (EC 2.7.1.69), encoded by Hex-t1 [Dsec_GM10320] or Hex-t2 [Dsec_GM10321] or Hex-A [Dsec_GM11376] or Hex-C [Dsec_GM20151].
- H(+) + D-mannopyranose 6-phosphate(2-) + ADP <-> D-mannopyranose + ATP in the intracellular. ATP:D-mannose 6-phosphotransferase (EC 2.7.1.1, 2.7.1.7), encoded by Hex-t1 [Dsec_GM10320] or Hex-t2 [Dsec_GM10321] or Hex-A [Dsec_GM11376] or Hex-C [Dsec_GM20151].
- H(+) + D-fructofuranose 1,6-bisphosphate(4-) + ADP <-> ATP + beta-D-fructofuranose 6-phosphate(2-) in the intracellular. ATP:D-fructose-6-phosphate 1-phosphotransferase (EC 2.7.1.11), encoded by Pfk [Dsec_GM21187] or fbp [Dsec_GM16988].
- H2O + D-fructofuranose 1,6-bisphosphate(4-) <-> beta-D-fructofuranose 6-phosphate(2-) + phosphate in the intracellular. D-Fructose-1,6-bisphosphate 1-phosphohydrolase (EC 3.1.3.11), encoded by fbp [Dsec_GM16988] or Pfk [Dsec_GM21187].
- H2O + beta-D-fructofuranose 2,6-bisphosphate(4-) <-> beta-D-fructofuranose 6-phosphate(2-) + phosphate in the intracellular. beta-D-fructose-2,6-bisphosphate 2-phosphohydrolase (EC 3.1.3.25, 3.1.3.46), encoded by Dsec_GM22962.
- beta-D-fructofuranose 6-phosphate(2-) <-> D-mannopyranose 6-phosphate(2-) in the intracellular. D-mannose-6-phosphate aldose-ketose-isomerase (EC 5.3.1.8), encoded by Mpi [Dsec_GM23834].
- alpha-D-mannose 1-phosphate(2-) <-> D-mannopyranose 6-phosphate(2-) in the intracellular. D-mannose 6-phosphate 1,6-phosphomutase (EC 5.4.2.8), encoded by Pmm2 [Dsec_GM25353].
- H2O + GDP-4-dehydro-6-deoxy-alpha-D-mannose(2-) <-> GDP-alpha-D-mannose in the intracellular. GDP-mannose 4,6-hydro-lyase (GDP-4-dehydro-6-deoxy-D-mannose-forming) (EC 4.2.1.47), encoded by Gmd [Dsec_GM18052].
- H(+) + GTP + alpha-D-mannose 1-phosphate(2-) <-> diphosphate(3-) + GDP-alpha-D-mannose in the intracellular. GTP:alpha-D-mannose-1-phosphate guanylyltransferase (EC 2.7.7.13), encoded by Gmppb [Dsec_GM10777] or Gmppa [Dsec_GM20127].
- H(+) + GDP-alpha-D-mannose + phosphate <-> H(+) + GDP(2-) + alpha-D-mannose 1-phosphate(2-) in the intracellular. GDP:D-mannose-1-phosphate guanylyltransferase (EC 2.7.7.22), encoded by Gmppb [Dsec_GM10777] or Gmppa [Dsec_GM20127].

Genes: Ald1, Ald2, Tpi, Pfk, fbp, LOC6610684, LOC6610683, LOC6605305, Akr1B, Sodh1, Sodh2, LOC6616243, LOC6616241, LOC6605268, LOC6605269, Hex-t1, Hex-t2, Hex-A, Hex-C, Dsec_GM22962, Mpi, Pmm2, Gmer, Gmd, Gmppb, Gmppa